One subsystem of EMBL GEMs Altibacter lentus JL2010, a genome-scale metabolic model of Altibacter lentus JL2010: 3 reactions and 9 genes.
The model file names no subsystems; reactions are grouped by the subsystem or pathway that their identifiers have in BiGG, VMH, KEGG or MetaCyc, so a group may be only a fragment of its pathway.

1. Calcium transport via ABC system, EC 3.6.3.8
   ATP [cytosol] + H2O [cytosol] + Calcium [extracellular space] → ADP [cytosol] + Calcium [cytosol] + H+ [cytosol] + Phosphate [cytosol]
   Genes: WP_051957642.1

2. Glucose dehydrogenase (ubiquinone-8 as acceptor) (periplasm)
   Ubiquinone-8 [cytosol] + D-Glucose [periplasm] + H2O [periplasm] → Ubiquinol-8 [cytosol] + D-Gluconate [periplasm] + H+ [periplasm]
   Genes: WP_034258866.1 or WP_051957437.1

3. Thioredoxin reductase (NADPH), EC 1.8.1.9
   H+ + Nicotinamide adenine dinucleotide phosphate - reduced + Oxidized thioredoxin → Nicotinamide adenine dinucleotide phosphate + Reduced thioredoxin  (cytosol)
   Genes: WP_034258766.1 or WP_034259662.1 or WP_034260408.1 or WP_034261709.1 or (WP_034258766.1 and WP_034259662.1) or (WP_034258766.1 and WP_034260431.1) or (WP_034258766.1 and WP_084677457.1)

Genes: WP_051957642.1, WP_034258866.1, WP_051957437.1, WP_034258766.1, WP_034259662.1, WP_034260408.1, WP_034261709.1, WP_034260431.1, WP_084677457.1

Subsystem: Oxidative Phosphorylation